Pathway: Selenocompound metabolism - Borreliella spielmanii
KEGG pathway bspi00450
Organism: Borreliella spielmanii (Prokaryotes > Bacteria > Spirochaetota > Borreliella)
The steps and any description are KEGG's general ones. This genome's genes are matched to them by orthology.
Class: Metabolism > Metabolism of other amino acids

## Reactions
- L-Selenocysteine => L-Alanine + Hydrogen selenide. L-Selenocysteine + Reduced acceptor <=> Hydrogen selenide + L-Alanine + Acceptor (R03599, EC 4.4.1.16). Catalysed by cysteine desulfurase / selenocysteine lyase: QIA25_01020.
- L-Selenomethionine => Selenomethionyl-tRNA(Met). ATP + L-Selenomethionine + tRNA(Met) <=> AMP + Diphosphate + Selenomethionyl-tRNA(Met) (R04773, EC 6.1.1.10). Catalysed by methionyl-tRNA synthetase: metG (QIA25_03530).
- Selenite => Hydrogen selenide. Hydrogen selenide + 3 NADP+ + 3 H2O <=> Selenite + 3 NADPH + 5 H+ (R03596, EC 1.8.1.9). Catalysed by thioredoxin reductase (NADPH): trxB (QIA25_03180).
- Methylselenic acid => Methaneselenol. 2 NADPH + 2 H+ + Methylselenic acid <=> 2 NADP+ + 2 H2O + Methaneselenol (R09372, EC 1.8.1.9). Catalysed by thioredoxin reductase (NADPH): trxB.
